Organism: Rhodobacter xanthinilyticus. Proteins placed by automatic annotation (unreviewed entries).

Sub-pathway: L-histidine from 5-phospho-alpha-D-ribose 1-diphosphate
Step 1 of 9: ATP phosphoribosyltransferase (EC 2.4.2.17). Genes: LPB142_04465 (A0A1D9MA17)
  1-(5-phospho-beta-D-ribosyl)-ATP + diphosphate = 5-phospho-alpha-D-ribose 1-diphosphate + ATP [RHEA:18473]
Step 2 of 9: phosphoribosyl-ATP diphosphatase (EC 3.6.1.31). Genes: hisE (LPB142_13050, A0A1D9MEF6)
  1-(5-phospho-beta-D-ribosyl)-ATP + H2O = 1-(5-phospho-beta-D-ribosyl)-5'-AMP + diphosphate + H(+) [RHEA:22828]
Step 3 of 9: phosphoribosyl-AMP cyclohydrolase (EC 3.5.4.19); phosphoribosyl-ATP diphosphatase (EC 3.6.1.31). Genes: hisI (LPB142_10045, A0A1D9MCK7)
  1-(5-phospho-beta-D-ribosyl)-5'-AMP + H2O = 1-(5-phospho-beta-D-ribosyl)-5-[(5-phospho-beta-D-ribosylamino)methylideneamino]imidazole-4-carboxamide [RHEA:20049]
  1-(5-phospho-beta-D-ribosyl)-ATP + H2O = 1-(5-phospho-beta-D-ribosyl)-5'-AMP + diphosphate + H(+) [RHEA:22828]
Step 4 of 9: 1-(5-phosphoribosyl)-5-[(5-phosphoribosylamino)methylideneamino]imidazole-4-carboxamide isomerase (EC 5.3.1.16). Genes: hisA (LPB142_13040, A0A1D9ME39)
  1-(5-phospho-beta-D-ribosyl)-5-[(5-phospho-beta-D-ribosylamino)methylideneamino]imidazole-4-carboxamide = 5-[(5-phospho-1-deoxy-D-ribulos-1-ylimino)methylamino]-1-(5-phospho-beta-D-ribosyl)imidazole-4-carboxamide [RHEA:15469]
Step 5 of 9: imidazole glycerol-phosphate synthase (EC 4.3.2.10). Genes: hisF (LPB142_13045, A0A1D9MEC1)
  5-[(5-phospho-1-deoxy-D-ribulos-1-ylimino)methylamino]-1-(5-phospho-beta-D-ribosyl)imidazole-4-carboxamide + L-glutamine = D-erythro-1-(imidazol-4-yl)glycerol 3-phosphate + 5-amino-1-(5-phospho-beta-D-ribosyl)imidazole-4-carboxamide + L-glutamate + H(+) [RHEA:24793]
Step 5 of 9: imidazole glycerol-phosphate synthase (EC 4.3.2.10); glutaminase (EC 3.5.1.2). Genes: hisH (LPB142_13030, A0A1D9ME20)
  5-[(5-phospho-1-deoxy-D-ribulos-1-ylimino)methylamino]-1-(5-phospho-beta-D-ribosyl)imidazole-4-carboxamide + L-glutamine = D-erythro-1-(imidazol-4-yl)glycerol 3-phosphate + 5-amino-1-(5-phospho-beta-D-ribosyl)imidazole-4-carboxamide + L-glutamate + H(+) [RHEA:24793]
  L-glutamine + H2O = L-glutamate + NH4(+) [RHEA:15889]
Step 6 of 9: imidazoleglycerol-phosphate dehydratase (EC 4.2.1.19). Genes: hisB (LPB142_13025, A0A1D9ME21)
  D-erythro-1-(imidazol-4-yl)glycerol 3-phosphate = 3-(imidazol-4-yl)-2-oxopropyl phosphate + H2O [RHEA:11040]
Step 7 of 9: histidinol-phosphate transaminase (EC 2.6.1.9). Genes: hisC (LPB142_05115, A0A1D9MAF2)
  L-histidinol phosphate + 2-oxoglutarate = 3-(imidazol-4-yl)-2-oxopropyl phosphate + L-glutamate [RHEA:23744]
Step 9 of 9: histidinol dehydrogenase (EC 1.1.1.23). Genes: hisD (LPB142_04785, A0A1D9MGK3)
  L-histidinol + 2 NAD(+) + H2O = L-histidine + 2 NADH + 3 H(+) [RHEA:20641]

Pathway: L-histidine biosynthesis (amino-acid biosynthesis) in Rhodobacter xanthinilyticus.
